Propanoate degradation in Pseudomonas batumici

Class: Organic acid metabolism. Proteins placed by automatic annotation (unreviewed entries).

Member: aconitate hydratase (EC 4.2.1.3); 2-methylisocitrate dehydratase (EC 4.2.1.99). Genes: UCMB321_0207 (A0A0C2IFP7)
  citrate = D-threo-isocitrate [RHEA:10336]
  (2S,3R)-3-hydroxybutane-1,2,3-tricarboxylate = 2-methyl-cis-aconitate + H2O [RHEA:17941]
Member: methylisocitrate lyase (EC 4.1.3.30). Genes: prpB (UCMB321_1796, A0A0C2ICB9)
  (2S,3R)-3-hydroxybutane-1,2,3-tricarboxylate = pyruvate + succinate [RHEA:16809]
Member: 2-methylcitrate dehydratase (EC 4.2.1.79). Genes: UCMB321_1791 (A0A0C2ICB4)
  (2S,3S)-2-methylcitrate = 2-methyl-cis-aconitate + H2O [RHEA:17725]
